Protein biosynthesis > ribosome biogenesis > small ribosomal subunit (SSU) > SSU proteome > component RPS3
Oryza sativa Kitaake, MapMan bin assignment (PLAZA 5.0)

Identifier: 17.1.3.1.3
Parent bin: Protein biosynthesis > ribosome biogenesis > small ribosomal subunit (SSU) > SSU proteome

Genes assigned to this bin (2):
- OsKitaake03g237700
- OsKitaake07g224800
